Protein biosynthesis > ribosome biogenesis > small ribosomal subunit (SSU) > SSU processome > pre-40S ribosomal subunit nuclear assembly > UtpC module > assembly factor (RRP7)
Pisum sativum, MapMan bin assignment (PLAZA 5.0)

Identifier: 17.1.3.2.1.4.2
Parent bin: Protein biosynthesis > ribosome biogenesis > small ribosomal subunit (SSU) > SSU processome > pre-40S ribosomal subunit nuclear assembly > UtpC module

Genes assigned to this bin (2):
- Psat6g166480
- Psat7g186040
